Aminobenzoate degradation in Ellagibacter isourolithinifaciens
Subsystem of 2137581.3 (emmamglass/ProbioticsAndWomensHealth), a genome-scale metabolic model of Ellagibacter isourolithinifaciens. It holds 4 reactions and 6 genes.
The model file names no subsystems; reactions are grouped by the subsystem or pathway that their identifiers have in BiGG, VMH, KEGG or MetaCyc, so a group may be only a fragment of its pathway.
Identifiers like lagg:B0E33_10030 are KEGG genes, often of other species, which seem to stand in for this genome's matching genes.

- Benzamide + H2O -> NH3 + Benzoate in the cytosol. Acylamide aminohydrolase (EC 3.5.1.4), encoded by lagg:B0E33_10030 or ele:Elen_2928 or gpa:GPA_11950.
- Benzoyl phosphate + H2O -> Phosphate + H+ + Benzoate in the cytosol. Benzoyl phosphate phosphohydrolase (EC 3.6.1.7), encoded by phy:AJ81_00470.
- 4-Nitrophenyl phosphate + H2O <-> PNP + Phosphate in the cytosol. 4-Nitrophenylphosphatase (EC 3.1.3.1, 3.1.3.2, 3.1.3.41), encoded by ant:Arnit_1351.
- PNP + NADH + O2 + H+ <-> 4-Nitrocatechol + H2O + NAD in the cytosol. 4-nitrophenol,NADH:oxygen oxidoreductase (2-hydroxylating) (EC 1.14.13.29), encoded by ag:BAD30041.